# RNA degradation - Brevibacillus sedimenti
KEGG pathway ased03018
Organism: Brevibacillus sedimenti (Prokaryotes > Bacteria > Bacilli > Brevibacillus)
Genes are placed on KEGG's reference pathway by orthology. The organism may not use every step.
Only part of this genome's gene assignments is listed here.
Class: Genetic Information Processing > Folding, sorting and degradation

Genes:
  pfkA (IRT44_10355): 6-phosphofructokinase [K00850; EC 2.7.1.11]
  pnp (IRT44_16205): polyribonucleotide nucleotidyltransferase [K00962; EC 2.7.7.8]
  eno (IRT44_03215): phosphopyruvate hydratase [K01689; EC 4.2.1.11]
  rho (IRT44_04255): transcription termination factor Rho [K03628]
  IRT44_14185: RecQ family ATP-dependent DNA helicase [K03654; EC 5.6.2.4]
  hfq (IRT44_15930): host factor-I protein [K03666]
  dnaK (IRT44_12390): molecular chaperone DnaK [K04043]
  groL (IRT44_07475): chaperonin GroEL [K04077; EC 5.6.1.7]
  IRT44_01250: DEAD/DEAH box helicase [K05592; EC 5.6.2.7]
  IRT44_16060: DEAD/DEAH box helicase [K05592; EC 5.6.2.7]
  rnr (IRT44_03170): ribonuclease R [K12573; EC 3.1.13.1]
  rny (IRT44_16045): ribonucrease Y [K18682; EC 3.1.-.-]
